Organism: Acetivibrio saccincola. Proteins placed by automatic annotation (unreviewed entries).

Sub-pathway: 7,8-diaminononanoate from 8-amino-7-oxononanoate (SAM route)
Step 1 of 1: adenosylmethionine--8-amino-7-oxononanoate transaminase (EC 2.6.1.62). Genes: bioA (HVS_08745, A0A2K9EEM6)
  (8S)-8-amino-7-oxononanoate + S-adenosyl-L-methionine = S-adenosyl-4-methylsulfanyl-2-oxobutanoate + (7R,8S)-7,8-diammoniononanoate [RHEA:16861]

Sub-pathway: biotin from 7,8-diaminononanoate
Step 1 of 2: dethiobiotin synthase (EC 6.3.3.3). Genes: bioD1 (HVS_08740, A0A2K9EBY1)
  (7R,8S)-7,8-diammoniononanoate + CO2 + ATP = (4R,5S)-dethiobiotin + ADP + phosphate + 3 H(+) [RHEA:15805]
  (7R,8S)-8-amino-7-(carboxyamino)nonanoate + ATP = (4R,5S)-dethiobiotin + ADP + phosphate + H(+) [RHEA:63684]
Step 2 of 2: biotin synthase (EC 2.8.1.6). Genes: bioB (HVS_08735, A0A2K9EI95)
  (4R,5S)-dethiobiotin + (sulfur carrier)-SH + 2 reduced [2Fe-2S]-[ferredoxin] + 2 S-adenosyl-L-methionine = (sulfur carrier)-H + biotin + 2 5'-deoxyadenosine + 2 L-methionine + 2 oxidized [2Fe-2S]-[ferredoxin] [RHEA:22060]

Not placed at a step:
Member: malonyl-[acyl-carrier protein] O-methyltransferase (EC 2.1.1.197). Genes: bioC (HVS_08730, A0A2K9E1L7)
  malonyl-[ACP] + S-adenosyl-L-methionine = malonyl-[ACP] methyl ester + S-adenosyl-L-homocysteine [RHEA:17105]
Member: 8-amino-7-oxononanoate synthase (EC 2.3.1.47). Genes: bioF (HVS_08720, A0A2K9EQ74)
  6-carboxyhexanoyl-[ACP] + L-alanine + H(+) = (8S)-8-amino-7-oxononanoate + holo-[ACP] + CO2 [RHEA:42288]

Pathway: biotin biosynthesis (cofactor biosynthesis) in Acetivibrio saccincola.
